Rhizobium tropici CIAT 899
==========================

Carbohydrate-active enzymes of this genome, by CAZy family (locus or protein name [GenBank protein]).
Taxonomy ID: 698761
Lineage: cellular organisms; Bacteria; Pseudomonadati; Pseudomonadota; Alphaproteobacteria; Hyphomicrobiales; Rhizobiaceae; Martinezella; Martinezella tropici
Glycoside Hydrolases (GH) in 58 proteins; GlycosylTransferases (GT) in 76 proteins; Carbohydrate Esterases (CE) in 6 proteins; Carbohydrate-Binding Modules (CBM) in 6 proteins

GH1
  RTCIAT899_CH15530 [AGB72479.1]
GH2
  RTCIAT899_PC07190 [AGB75226.1]
  RTCIAT899_CH10055 [AGB71394.1]
  RTCIAT899_CH17820 [AGB72926.1]
  RTCIAT899_PC06650 [AGB75121.1]
GH3
  RTCIAT899_CH07905 [AGB70977.1]
  RTCIAT899_PA00835 [AGB73257.1]
  RTCIAT899_PC05495 [AGB74895.1]
  RTCIAT899_PC08655 [AGB75518.1]
GH4
  RTCIAT899_PC07225 [AGB75233.1]
  RTCIAT899_PC07200 [AGB75228.1]
GH5
  RTCIAT899_CH01460 (EglA) [AGB69711.1]
  RTCIAT899_PC02740 [AGB74351.1]
  RTCIAT899_PC03740 [AGB74548.1]
GH8
  RTCIAT899_PC05725 (CelC) [AGB74940.1]
GH13
  RTCIAT899_CH03490 [AGB70112.1]
  RTCIAT899_CH12010 (TreS) [AGB71783.1]
  RTCIAT899_CH13065 [AGB71992.1]
  RTCIAT899_PC06070 [AGB75006.1]
GH15
  RTCIAT899_PC09145 [AGB75616.1]
GH16
  RTCIAT899_PC02110 [AGB74225.1]
  RTCIAT899_PC07110 (ExoK) [AGB75211.1]
  RTCIAT899_PC03185 (ExsH) [AGB74437.1]
  RTCIAT899_PC08700 [AGB75527.1]
GH19
  RTCIAT899_CH11710 [AGB71723.1]
  RTCIAT899_CH12100 [AGB71801.1]
GH20
  RTCIAT899_CH01535 [AGB69726.1]
  RTCIAT899_PC04180 [AGB74633.1]
GH23
  RTCIAT899_CH11420 [AGB71665.1]
  RTCIAT899_PC03350 [AGB74470.1]
  RTCIAT899_CH05770 [AGB70561.1]
  RTCIAT899_CH11445 [AGB71670.1]
GH24
  RTCIAT899_CH08255 [AGB71041.1]
GH25
  RTCIAT899_CH11465 [AGB71674.1]
  RTCIAT899_CH04360 [AGB70284.1]
  RTCIAT899_CH07035 [AGB70810.1]
GH26
  RTCIAT899_PC09035 [AGB75594.1]
GH38
  RTCIAT899_PC09075 [AGB75602.1]
GH42
  RTCIAT899_PC01780 [AGB74160.1]
GH43+CBM91
  RTCIAT899_CH10035 [AGB71390.1]
GH51
  RTCIAT899_PC04400 [AGB74677.1]
GH63
  RTCIAT899_PC08245 [AGB75436.1]
GH94
  RTCIAT899_PC06655 [AGB75122.1]
GH102
  RTCIAT899_CH00045 [AGB69442.1]
GH103
  RTCIAT899_CH11470 [AGB71675.1]
  RTCIAT899_CH15130 [AGB72400.1]
  RTCIAT899_CH00610 [AGB69548.1]
  RTCIAT899_CH18610 [AGB73080.1]
GH106
  RTCIAT899_PC08615 [AGB75510.1]
GH127
  RTCIAT899_PC03365 [AGB74473.1]
GH144
  RTCIAT899_CH17440 [AGB72850.1]
GH154
  RTCIAT899_CH17760 [AGB72914.1]
GHnc
  RTCIAT899_CH03385 [AGB70091.1]
  RTCIAT899_CH17770 [AGB72916.1]
GT1
  RTCIAT899_PB00495 [AGB73397.1]
  RTCIAT899_PC07245 [AGB75237.1]
  RTCIAT899_PC07255 [AGB75239.1]
GT2
  RTCIAT899_PC06365 [AGB75065.1]
  RTCIAT899_PC07135 (ExoU) [AGB75215.1]
  RTCIAT899_PC03735 [AGB74547.1]
  RTCIAT899_PC07125 (ExoW) [AGB75213.1]
  RTCIAT899_PB01310 (NodC) [AGB73534.1]
  RTCIAT899_CH01735 [AGB69765.1]
  RTCIAT899_CH05610 [AGB70530.1]
  RTCIAT899_CH17470 [AGB72856.1]
  RTCIAT899_CH18245 [AGB73009.1]
  RTCIAT899_CH18250 [AGB73010.1]
  RTCIAT899_CH18280 [AGB73016.1]
  RTCIAT899_PC00970 [AGB74001.1]
  RTCIAT899_PC02135 [AGB74230.1]
  RTCIAT899_PC05715 (CelA) [AGB74938.1]
  RTCIAT899_PC05820 [AGB74957.1]
  RTCIAT899_PC06370 [AGB75066.1]
  RTCIAT899_PC07090 (ExoO) [AGB75207.1]
  RTCIAT899_PC07095 (ExoM) [AGB75208.1]
  RTCIAT899_PC07100 (ExoA) [AGB75209.1]
  RTCIAT899_PC09025 [AGB75592.1]
  RTCIAT899_CH18275 [AGB73015.1]
GT2+GT2
  RTCIAT899_CH06800 [AGB70766.1]
GT4
  RTCIAT899_PC02115 [AGB74226.1]
  RTCIAT899_CH06595 [AGB70725.1]
  RTCIAT899_CH06610 [AGB70728.1]
  RTCIAT899_CH11190 [AGB71619.1]
  RTCIAT899_CH12505 (LpcC) [AGB71880.1]
  RTCIAT899_CH13100 [AGB71999.1]
  RTCIAT899_CH17465 [AGB72855.1]
  RTCIAT899_CH18265 [AGB73013.1]
  RTCIAT899_CH18295 [AGB73019.1]
  RTCIAT899_PC02170 [AGB74237.1]
  RTCIAT899_PC02725 [AGB74348.1]
  RTCIAT899_PC04985 [AGB74793.1]
  RTCIAT899_PC05035 [AGB74803.1]
  RTCIAT899_PC07250 [AGB75238.1]
  RTCIAT899_PC07305 [AGB75249.1]
  RTCIAT899_PC02105 [AGB74224.1]
GT4+GT4
  RTCIAT899_PC04950 [AGB74786.1]
GT4+GTnc
  RTCIAT899_PC02145 [AGB74232.1]
GT5
  RTCIAT899_CH15305 (GlgA) [AGB72434.1]
GT8
  RTCIAT899_CH14635 [AGB72301.1]
GT14
  RTCIAT899_PC05835 [AGB74959.1]
GT19
  RTCIAT899_CH08550 (LpxB) [AGB71098.1]
GT20
  RTCIAT899_CH02085 (OtsA) [AGB69834.1]
GT25
  RTCIAT899_CH01475 [AGB69714.1]
  RTCIAT899_CH14555 [AGB72285.1]
  RTCIAT899_CH15035 [AGB72381.1]
  RTCIAT899_PA00560 [AGB73204.1]
  RTCIAT899_PC00500 [AGB73911.1]
  RTCIAT899_PC00980 [AGB74003.1]
GT26
  RTCIAT899_CH03455 [AGB70105.1]
  RTCIAT899_PC02760 [AGB74355.1]
GT28
  RTCIAT899_CH11360 (MurG) [AGB71653.1]
GT30
  RTCIAT899_CH04050 [AGB70223.1]
GT35
  RTCIAT899_CH15285 (GlgP) [AGB72430.1]
GT41
  RTCIAT899_CH03330 [AGB70080.1]
GT51
  RTCIAT899_CH01690 (PbpC) [AGB69756.1]
  RTCIAT899_CH07260 [AGB70855.1]
  RTCIAT899_CH00760 [AGB69578.1]
  RTCIAT899_CH05420 [AGB70492.1]
  RTCIAT899_CH18035 [AGB72969.1]
GT73
  RTCIAT899_CH12515 [AGB71882.1]
GT83
  RTCIAT899_PC01610 [AGB74126.1]
GT84+GH189+GH94
  RTCIAT899_CH18130 (NdvB) [AGB72988.1]
GT107
  RTCIAT899_CH11010 [AGB71583.1]
GT107+GT107
  RTCIAT899_PC04990 [AGB74794.1]
GT119
  RTCIAT899_CH11365 (FtsW) [AGB71654.1]
GT121
  RTCIAT899_CH18230 (WaaL) [AGB73008.1]
GTnc
  RTCIAT899_CH02810 [AGB69978.1]
  RTCIAT899_CH12510 [AGB71881.1]
  RTCIAT899_CH04185 [AGB70250.1]
CE2
  RTCIAT899_CH18080 [AGB72978.1]
CE4
  RTCIAT899_PB01305 (NodB) [AGB73533.1]
  RTCIAT899_CH06235 [AGB70654.1]
  RTCIAT899_CH13270 [AGB72033.1]
CE9
  RTCIAT899_CH17905 (NagA) [AGB72943.1]
CE11
  RTCIAT899_CH11315 (LpxC) [AGB71644.1]
CBM48+GH13
  RTCIAT899_CH15315 (GlgX) [AGB72436.1]
  RTCIAT899_CH15295 (GlgB) [AGB72432.1]
CBM50
  RTCIAT899_CH05950 [AGB70597.1]
  RTCIAT899_CH15090 [AGB72392.1]
CBM50+CBM50
  RTCIAT899_CH07950 [AGB70986.1]